Organism: Seonamhaeicola marinus. Proteins placed by automatic annotation (unreviewed entries).

Member: glycine hydroxymethyltransferase (EC 2.1.2.1). Genes: glyA (FUA24_09495, A0A5D0I5D2)
  (6R)-5,10-methylene-5,6,7,8-tetrahydrofolate + glycine + H2O = (6S)-5,6,7,8-tetrahydrofolate + L-serine [RHEA:15481]
Member: methylenetetrahydrofolate reductase (NADH) (EC 1.5.1.54); methylenetetrahydrofolate reductase [NAD(P)H] (EC 1.5.1.20). Genes: FUA24_21500 (A0A5D0HEU3)
  (6S)-5-methyl-5,6,7,8-tetrahydrofolate + NAD(+) = (6R)-5,10-methylene-5,6,7,8-tetrahydrofolate + NADH + H(+) [RHEA:19821]
Member: methenyltetrahydrofolate cyclohydrolase (EC 3.5.4.9); methylenetetrahydrofolate dehydrogenase (NADP(+)) (EC 1.5.1.5). Genes: folD (FUA24_07160, A0A5D0ILL9)
  (6R)-5,10-methenyltetrahydrofolate + H2O = (6R)-10-formyltetrahydrofolate + H(+) [RHEA:23700]
  (6R)-5,10-methylene-5,6,7,8-tetrahydrofolate + NADP(+) = (6R)-5,10-methenyltetrahydrofolate + NADPH [RHEA:22812]

Pathway: tetrahydrofolate interconversion (one-carbon metabolism) in Seonamhaeicola marinus.
